Organism: Ancylobacter tetraedralis. Proteins placed by automatic annotation (unreviewed entries).

Sub-pathway: 2-hydroxy-3-oxosuccinate from L-tartrate
Step 1 of 1: tartrate dehydrogenase (EC 1.1.1.93); tartrate decarboxylase (EC 4.1.1.73); D-malate dehydrogenase (decarboxylating) (EC 1.1.1.83). Genes: FHS55_003414 (A0A839ZDC0)
  (2R,3S)-tartrate + NAD(+) = 2-hydroxy-3-oxosuccinate + NADH + H(+) [RHEA:16457]
  (2R,3R)-tartrate + H(+) = (R)-glycerate + CO2 [RHEA:13317]
  tartrate + NAD(+) = 2-hydroxy-3-oxosuccinate + NADH + H(+) [RHEA:18853]
  (2R,3R)-tartrate + NAD(+) = 2-hydroxy-3-oxosuccinate + NADH + H(+) [RHEA:15209]
  (R)-malate + NAD(+) = pyruvate + CO2 + NADH [RHEA:18365]

Pathway: tartrate degradation (carbohydrate acid metabolism) in Ancylobacter tetraedralis.
